# Protein biosynthesis > translation initiation > Pre-Initiation Complex (PIC) module > eIF2 Met-tRNA binding factor activity > eIF2-GDP recycling complex (eIF2B) > component eIF2B-beta

Organism: Panicum hallii
Source: MapMan bin assignment (PLAZA 5.0)

Genes assigned to this bin (1):
- Pahal.9G294100

Identifier: 17.4.1.2.3.2
Parent bin: Protein biosynthesis > translation initiation > Pre-Initiation Complex (PIC) module > eIF2 Met-tRNA binding factor activity > eIF2-GDP recycling complex (eIF2B)
